4-aminobutanoate degradation in Cercocebus atys

Class: Amino-acid degradation. Proteins placed by automatic annotation (unreviewed entries).

Member: succinate-semialdehyde dehydrogenase (NAD(+)) (EC 1.2.1.24); succinate-semialdehyde dehydrogenase [NAD(P)(+)] (EC 1.2.1.16). Genes: ENSCATG00000032721.1 (A0A2K5LXN5)
  succinate semialdehyde + NAD(+) + H2O = succinate + NADH + 2 H(+) [RHEA:13217]
